Pasteurella multocida X0120

Carbohydrate-active enzymes of this genome, by CAZy family (locus or protein name [GenBank protein]).
Taxonomy ID: 747
Lineage: cellular organisms; Bacteria; Pseudomonadati; Pseudomonadota; Gammaproteobacteria; Pasteurellales; Pasteurellaceae; Pasteurella
Glycoside Hydrolases (GH) in 13 proteins; GlycosylTransferases (GT) in 40 proteins; Carbohydrate Esterases (CE) in 2 proteins; Carbohydrate-Binding Modules (CBM) in 5 proteins

GH3 (1): H0H19_08510 (NagZ) [QMT78600.1]
GH23 (3): H0H19_05035 (MltC) [QMT77957.1]; H0H19_01535 [QMT77330.1]; H0H19_08385 (MltF) [QMT78577.1]
GH32 (1): H0H19_07420 [QMT78396.1]
GH33 (2): H0H19_03410 [QMT77668.1]; H0H19_00825 [QMT78993.1]
GH77 (1): H0H19_02660 (MalQ) [QMT77531.1]
GH102 (1): H0H19_01305 (MltA) [QMT77292.1]
GH103 (1): H0H19_02510 [QMT77504.1]
GHnc (1): H0H19_10030 (MltG) [QMT78879.1]
GT2 (7): H0H19_00110 [QMT77079.1]; H0H19_02505 [QMT77503.1]; H0H19_05805 [QMT78103.1]; H0H19_05110 [QMT77970.1]; H0H19_00115 [QMT77080.1]; H0H19_02500 [QMT77502.1]; H0H19_04005 [QMT79021.1]
GT2+GT2 (1): H0H19_03995 [QMT77773.1]
GT2+GT45 (1): H0H19_01960 [QMT77409.1]
GT4 (4): H0H19_00125 (fragment) [QMT77082.1]; H0H19_00130 (fragment) [QMT77083.1]; H0H19_00775 [QMT77198.1]; H0H19_00795 [QMT77202.1]
GT5 (1): H0H19_02680 (GlgA) [QMT77535.1]
GT8 (1): H0H19_00120 [QMT77081.1]
GT9 (5): H0H19_07395 (RfaC) [QMT78391.1]; H0H19_00090 [QMT77075.1]; H0H19_05185 [QMT77983.1]; H0H19_07400 (WaaF) [QMT78392.1]; H0H19_05130 [QMT79035.1]
GT19 (1): H0H19_08085 (LpxB) [QMT78520.1]
GT25 (3): H0H19_00105 [QMT77078.1]; H0H19_00095 [QMT77076.1]; H0H19_02490 [QMT77500.1]
GT28 (1): H0H19_08885 (MurG) [QMT78669.1]
GT30 (1): H0H19_05115 (WaaA) [QMT77971.1]
GT32 (1): H0H19_00205 [QMT77097.1]
GT35 (1): H0H19_02685 [QMT77536.1]
GT51 (4): H0H19_10260 [QMT78921.1]; H0H19_02165 (MrcB) [QMT77447.1]; H0H19_03185 (PbpC) [QMT77630.1]; H0H19_01525 (MtgA) [QMT77328.1]
GT52 (1): H0H19_02485 [QMT77499.1]
GT80 (1): H0H19_09115 [QMT78714.1]
GT107+GT107 (1): H0H19_03985 [QMT77771.1]
GT119 (2): H0H19_07800 (RodA) [QMT78468.1]; H0H19_08880 (FtsW) [QMT78668.1]
GT121 (1): H0H19_07490 [QMT78407.1]
GT129 (1): H0H19_02495 [QMT77501.1]
CE9 (1): H0H19_04505 (NagA) [QMT77864.1]
CE11 (1): H0H19_08915 (LpxC) [QMT78675.1]
CBM48+GH13 (2): H0H19_02670 (GlgX) [QMT77533.1]; H0H19_02665 (GlgB) [QMT77532.1]
CBM50 (1): H0H19_07970 (LysM) [QMT78498.1]
CBM50+CBM50 (2): H0H19_04655 [QMT77891.1]; H0H19_05540 (NlpD) [QMT78051.1]